PpGpp biosynthesis in Holzapfeliella floricola DSM 23037 = JCM 16512

Class: Purine metabolism. Proteins placed by automatic annotation (unreviewed entries).

Sub-pathway: ppGpp from GTP
Step 1 of 2: GTP diphosphokinase (EC 2.7.6.5). Genes: FC86_GL000889 (A0A0R2DI65)
  GTP + ATP = guanosine 3'-diphosphate 5'-triphosphate + AMP [RHEA:22088]

Not placed at a step:
Other members. Genes: FC86_GL000187 (A0A0R2DK98)
